MapMan bin: RNA processing > RNA surveillance > exosome complex > associated co-factor activities > poly(A) RNA polymerase (TRF4)
Species: Ananas comosus
Database: MapMan bin assignment (PLAZA 5.0)
Identifier: 16.4.1.2.5
Parent bin: RNA processing > RNA surveillance > exosome complex > associated co-factor activities

Genes assigned to this bin (1):
- Aco021371
